Organism: Mus musculus (translated from human by orthology)
Evidence: text mining, prediction, high-throughput screens or automatic expansion of pathway diagrams; not curated as such by hand

Text-mined or predicted regulation:
- Cdk7 (Cyclin-dependent kinase 7) acts on [this gene product] [REACH; PMID 23737759, 28368408]
- Rps6ka3 (Ribosomal protein S6 kinase alpha-3) acts on [this gene product] [NetworKIN, Sparser; PMID 17570479, 24136223]
- Atr acts on [this gene product] [Sparser; PMID 20454618]
- Dipk2a (Divergent protein kinase domain 2A) acts on [this gene product] [Sparser; PMID 12119358]
- Hemgn (Hemogen) acts on [this gene product] [REACH; PMID 26910843]
- Hgf (Hepatocyte growth factor) acts on [this gene product] [Sparser; PMID 27138567]
- Ifitm1 (Interferon-induced transmembrane protein 1) acts on [this gene product] [REACH; PMID 28411130]
- Ifitm3 (Interferon-induced transmembrane protein 3) acts on [this gene product] [REACH; PMID 28411130]
- Ifitm7 acts on [this gene product] [REACH; PMID 28411130]
- Melk (Maternal embryonic leucine zipper kinase) acts on [this gene product] [REACH; PMID 31097688]
- Zgpat (Zinc finger CCCH-type with G patch domain-containing protein) acts on [this gene product] [REACH, Sparser; PMID 15001356]
- Signalling regulators without a cited paper, each acts on [this gene product]: Abl1, Jak2, Lyn, Ptk6, Src [Reactome]
- Ncor1 induces transcription of [this gene product] [ExTRI; PMID 20466759, 20696891, 22253232, 24821727, 24821728]
- Nr0b2 (Nuclear receptor subfamily 0 group B member 2) represses transcription of [this gene product] [ExTRI, GEREDB; PMID 11502738, 14752053, 17074765, 19322021]
- Kat5 (Histone acetyltransferase KAT5) induces transcription of [this gene product] [ExTRI; PMID 16601686, 17671089, 20351180]
- Kat7 (Histone acetyltransferase KAT7) induces transcription of [this gene product] [ExTRI; PMID 12609999, 20123734, 22713239]
- Mbd2 (Methyl-CpG-binding domain protein 2) induces transcription of [this gene product] [ExTRI; PMID 19738071, 22241836, 22371483]
- Ssrp1 (FACT complex subunit SSRP1) induces transcription of [this gene product] [ExTRI; PMID 12374749, 15557281, 16410722]
- Tbpl1 (TATA box-binding protein-like 1) induces transcription of [this gene product] [ExTRI; PMID 22511763, 24835508, 8547219]
- Zbtb7a (Zinc finger and BTB domain-containing protein 7A) represses transcription of [this gene product] [ExTRI, GEREDB; PMID 19244234, 19471103, 23658227]
- Ahr induces transcription of [this gene product] [ExTRI, GEREDB; PMID 12203118, 24431146]
- Hr induces transcription of [this gene product] [ExTRI; PMID 15003515, 17947333]
- Ncor2 induces transcription of [this gene product] [ExTRI; PMID 24821727, 24821728]
- Tgfb1i1 (Transforming growth factor beta-1-induced transcript 1 protein) induces transcription of [this gene product] [ExTRI; PMID 14755691, 16141357]
- Zbtb4 (Zinc finger and BTB domain-containing protein 4) represses transcription of [this gene product] [ExTRI, GEREDB; PMID 18451802, 19448668]
- Apex1 (DNA repair nuclease/redox regulator APEX1) induces transcription of [this gene product] [ExTRI; PMID 23874636]
- Bhlha15 (Class A basic helix-loop-helix protein 15) induces transcription of [this gene product] [ExTRI, GEREDB; PMID 18762186]
- Bmal1 (Basic helix-loop-helix ARNT-like protein 1) induces transcription of [this gene product] [GEREDB; PMID 19351403]
- Gata2 (Endothelial transcription factor GATA-2) induces transcription of [this gene product] [GEREDB, PAZAR, DoRothEA confidence D; PMID 12393444]
- Gli1 (Transcription activator GLI1) represses transcription of [this gene product] [GEREDB; PMID 16322228]
- Gli2 (Transcription activator GLI2) represses transcription of [this gene product] [TFactS, DoRothEA confidence D; PMID 14691458]
- Hmga1 (High mobility group protein HMG-I/HMG-Y) induces transcription of [this gene product] [ExTRI; PMID 16341121]
- Hmgb2 (High mobility group protein B2) induces transcription of [this gene product] [ExTRI; PMID 11748232]
- Kcnip3 induces transcription of [this gene product] [ExTRI; PMID 23187802]
- Kdm5a (Lysine-specific demethylase 5A) induces transcription of [this gene product] [ExTRI; PMID 23794145]
- Kdm5b (Lysine-specific demethylase 5B) induces transcription of [this gene product] [ExTRI; PMID 22371483]
- Mta1 (Metastasis-associated protein MTA1) represses transcription of [this gene product] [ExTRI, GEREDB; PMID 20071335]
- Myf6 (Myogenic factor 6) represses transcription of [this gene product] [GEREDB; PMID 17959144]
- Ncoa3 induces transcription of [this gene product] [ExTRI; PMID 20305690]
- Neurod6 (Neurogenic differentiation factor 6) induces transcription of [this gene product] [ExTRI, GEREDB; PMID 11782967]
- Nr1d1 (Nuclear receptor subfamily 1 group D member 1) represses transcription of [this gene product] [GEREDB; PMID 18086663]
- Nr3c2 induces transcription of [this gene product] [GEREDB; PMID 12969137]
- Smad5 (SMAD family member 5) induces transcription of [this gene product] [GEREDB; PMID 19819988]
- Smad6 (SMAD family member 6) represses transcription of [this gene product] [GEREDB; PMID 12464389]
- Tbpl2 (TATA box-binding protein-like 2) induces transcription of [this gene product] [ExTRI; PMID 19773351]
- Tcf21 represses transcription of [this gene product] [ExTRI, GEREDB; PMID 12493738]
- Tsc22d1 induces transcription of [this gene product] [ExTRI; PMID 12468551]
- Transcription factors without a cited paper, each regulates transcription of [this gene product]: Arid2, Bach1, Brf2, Kmt2a, Nrf1, Zhx1, Zhx2 [ReMap, DoRothEA confidence D]; Bhlhe40 [ARACNe-GTEx, ReMap, DoRothEA confidence C]; Cxxc1, Gtf2i, Pin1, Pin1rt1 [IntAct, DoRothEA confidence D]; Foxa1 [ENCODE-proximal, HOCOMOCO, JASPAR, PAZAR, DoRothEA confidence C]; Foxp2 [JASPAR, ReMap, DoRothEA confidence C]; Gata3 [PAZAR, DoRothEA confidence D]; Znf263 [ENCODE-proximal, PAZAR, DoRothEA confidence D]
- Phosphorylation at Ser114 by Cdk2 [REACH; PMID 20519948]; Mapk1 [REACH; PMID 20519948]; Atr [Sparser; PMID 20454618]
- Phosphorylation at Ser132 by Cdk7 [REACH; PMID 23737759, 28368408]; Gsk3b [REACH; PMID 20519948]; [this gene product] [REACH, Reactome; PMID 25486476]; Tgfb1 [BEL-Large-Corpus, RLIMS-P; PMID 12058028]; Ccnb1 [REACH, RLIMS-P; PMID 27384476]; Cdk5 [Sparser; PMID 31910742]; Cdkn1b [Reactome]
- Phosphorylation at Thr140 by [this gene product] [Sparser; PMID 34069970]; Ifitm1 [REACH; PMID 28411130]; Ifitm7 [REACH; PMID 28411130]; Ifitm3 [REACH; PMID 28411130]; Zgpat [REACH, Sparser; PMID 15001356]; Hgf [Sparser; PMID 27138567]; Dipk2a [Sparser; PMID 12119358]; Dyrk1b [PhosphoNetworks]; Akt3 [Reactome]
- Phosphorylation at Ser141 by Hemgn [REACH; PMID 26910843]; Prkcd [REACH, Sparser; PMID 22216119]; Rps6ka3 [Sparser; PMID 24136223]

Target: Cdkn1a
Identifier: P39689
Protein name: Cyclin-dependent kinase inhibitor 1